Organism: Coffea canephora
Source: MapMan bin assignment (PLAZA 5.0)

Genes assigned to this bin (1):
- Cc04_g03050

MapMan bin: Photosynthesis > photophosphorylation > photosystem I > PS-I complex > component PsaH
Identifier: 1.1.4.2.8
Parent bin: Photosynthesis > photophosphorylation > photosystem I > PS-I complex
